Homologous recombination - Melioribacter roseus
KEGG pathway mro03440
Organism: Melioribacter roseus (Prokaryotes > Bacteria > Ignavibacteriota > Melioribacter)
The steps and any description are KEGG's general ones. This genome's genes are matched to them by orthology.
Class: Genetic Information Processing > Replication and repair

Homologous recombination (HR) is essential for the accurate repair of DNA double-strand breaks (DSBs), potentially lethal lesions. HR takes place in the late S-G2 phase of the cell cycle and involves the generation of a single-stranded region of DNA, followed by strand invasion, formation of a Holliday junction, DNA synthesis using the intact strand as a template, branch migration and resolution. It is investigated that RecA/Rad51 family proteins play a central role. The breast cancer susceptibility protein Brca2 and the RecQ helicase BLM (Bloom syndrome mutated) are tumor suppressors that maintain genome integrity, at least in part, through HR.

## Genes
* MROS_0746: single-stranded-DNA-specific exonuclease RecJ [K07462; EC 3.1.-.-]
* MROS_1865: Single-stranded DNA-binding protein [K03111]
* MROS_2561: Single-stranded DNA-binding protein [K03111]
* MROS_1037: DNA replication and repair protein RecF [K03629]
* MROS_2600: DNA repair protein RecO [K03584]
* MROS_2705: recombination protein RecR [K06187]
* MROS_2436: Recombination protein RecA [K03553]
* MROS_2574: DNA polymerase I [K02335; EC 2.7.7.7]
* MROS_0743: holliday junction DNA helicase ruva [K03550]
* MROS_0385: Holliday junction DNA helicase RuvB [K03551; EC 5.6.2.4]
* MROS_0744: crossover junction endodeoxyribonuclease ruvc [K01159; EC 3.1.21.10]
* MROS_1830: ATP-dependent DNA helicase RecG [K03655; EC 5.6.2.4]
* MROS_0290: DNA polymerase III, alpha subunit [K02337; EC 2.7.7.7]
* MROS_1036: DNA polymerase III, beta chain [K02338; EC 2.7.7.7]
* MROS_1790: DNA polymerase III subunit tau [K02343; EC 2.7.7.7]
* MROS_1737: DNA polymerase III, delta subunit [K02340; EC 2.7.7.7]
* MROS_2538: DNA polymerase III, delta prime subunit [K02341; EC 2.7.7.7]
* MROS_1906: DNA polymerase III epsilon subunit [K02342; EC 2.7.7.7]
* MROS_0700: primosomal protein N' [K04066; EC 5.6.2.4]
